# Arginine biosynthesis - Streptococcus merionis
KEGG pathway smen00220
Organism: Streptococcus merionis (Prokaryotes > Bacteria > Bacilli > Streptococcus)
Projected from a reference pathway through KEGG orthologs, so not all of it need apply to this organism.
Class: Metabolism > Amino acid metabolism

## Ornithine-ammonia cycle (module M00978, partly present)
1. Ammonia => L-Glutamine. ATP + L-Glutamate + Ammonia <=> ADP + Orthophosphate + L-Glutamine (R00253, EC 6.3.1.2). Catalysed by glutamine synthetase: glnA (SAMEA4412692_1884).
2. L-Glutamine => Carbamoyl phosphate. 2 ATP + L-Glutamine + HCO3- + H2O <=> 2 ADP + Orthophosphate + L-Glutamate + Carbamoyl phosphate (R00575, EC 6.3.5.5). Catalysed by carbamoyl-phosphate synthase large subunit: carB (SAMEA4412692_0922); carbamoyl-phosphate synthase small subunit: carA (SAMEA4412692_0923).
3. Carbamoyl phosphate => L-Citrulline. Carbamoyl phosphate + L-Ornithine <=> Orthophosphate + L-Citrulline (R01398, EC 2.1.3.3). Catalysed by ornithine carbamoyltransferase: argF (SAMEA4412692_1217).
4. L-Citrulline => N-(L-Arginino)succinate. Reaction R01954. No gene is listed for this step.
5. N-(L-Arginino)succinate => L-Arginine. Reaction R01086. No gene is listed for this step.
6. L-Arginine => CO2 + Ammonia. Reaction R13308. No gene is listed for this step.

## Further reactions
* Ammonia <=> Carbamoyl phosphate. ATP + Ammonia + HCO3- <=> ADP + Carbamoyl phosphate + H2O (R00150, EC 2.7.2.2). Catalysed by carbamate kinase: arcC1 (SAMEA4412692_1216).
* L-Glutamate <=> Ammonia. L-Glutamate + NADP+ + H2O <=> 2-Oxoglutarate + Ammonia + NADPH + H+ (R00248, EC 1.4.1.4). Catalysed by glutamate dehydrogenase (NADP+): gdhA (SAMEA4412692_1638).
* L-Arginine <=> L-Citrulline. L-Arginine + H2O <=> L-Citrulline + Ammonia (R00552, EC 3.5.3.6). Catalysed by arginine deiminase: arcA (SAMEA4412692_1219).
* L-Glutamine => Ammonia. L-Glutamine + H2O <=> L-Glutamate + Ammonia (R00256, EC 6.3.5.5). Catalysed by carbamoyl-phosphate synthase large subunit: carB; carbamoyl-phosphate synthase small subunit: carA.
* 2-Oxoglutarate => L-Glutamate. L-Alanine + 2-Oxoglutarate <=> Pyruvate + L-Glutamate (R00258, EC 2.6.1.2). Catalysed by alanine-synthesizing transaminase: SAMEA4412692_0187.
